A KEGG organism pathway
Organism: Rhodococcus indonesiensis (Prokaryotes > Bacteria > Actinomycetota > Rhodococcus)
Derived from the reference map by orthology, which does not show that the pathway is active here.
Only part of this genome's gene assignments is listed here.

## Reaction sequence 1
(1) Pyruvate + Thiamin diphosphate => 2-(alpha-Hydroxyethyl)thiamine diphosphate. Pyruvate + Thiamin diphosphate <=> 2-(alpha-Hydroxyethyl)thiamine diphosphate + CO2 (R00014, EC 1.2.4.1). Catalysed by pyruvate dehydrogenase E1 component: aceE (ACM26Y_15045).
(2) 2-(alpha-Hydroxyethyl)thiamine diphosphate + Enzyme N6-(lipoyl)lysine <=> [Dihydrolipoyllysine-residue acetyltransferase] S-acetyldihydrolipoyllysine + Thiamin diphosphate (R03270, EC 1.2.4.1). Catalysed by pyruvate dehydrogenase E1 component: aceE.
(3) [Dihydrolipoyllysine-residue acetyltransferase] S-acetyldihydrolipoyllysine <=> Acetyl-CoA + Enzyme N6-(dihydrolipoyl)lysine. Acetyl-CoA + Enzyme N6-(dihydrolipoyl)lysine <=> CoA + [Dihydrolipoyllysine-residue acetyltransferase] S-acetyldihydrolipoyllysine (R02569, EC 2.3.1.12). Catalysed by pyruvate dehydrogenase E2 component (dihydrolipoyllysine-residue acetyltransferase): sucB (ACM26Y_14830).
- Alternative to steps 1-3: Pyruvate => Acetyl-CoA. Pyruvate + CoA + NAD+ <=> Acetyl-CoA + CO2 + NADH + H+ (R00209, EC 1.2.1.104). Catalysed by pyruvate dehydrogenase E1 component: aceE; dihydrolipoyl dehydrogenase: lpdA (ACM26Y_18915), lpdA (ACM26Y_21255); pyruvate dehydrogenase E2 component (dihydrolipoyllysine-residue acetyltransferase): sucB. Alternatively: 2 Reduced ferredoxin + Acetyl-CoA + CO2 + 2 H+ <=> 2 Oxidized ferredoxin + Pyruvate + CoA (R01196, EC 1.2.7.1). Catalysed by pyruvate-ferredoxin/flavodoxin oxidoreductase: nifJ (ACM26Y_22560). Alternatively: Pyruvate + CoA + Oxidized flavodoxin <=> Acetyl-CoA + CO2 + Reduced flavodoxin (R10866, EC 1.2.8.1). Catalysed by pyruvate-ferredoxin/flavodoxin oxidoreductase: nifJ.
(4) Enzyme N6-(dihydrolipoyl)lysine <=> Enzyme N6-(lipoyl)lysine. Enzyme N6-(dihydrolipoyl)lysine + NAD+ <=> Enzyme N6-(lipoyl)lysine + NADH + H+ (R07618, EC 1.8.1.4). Catalysed by dihydrolipoyl dehydrogenase: lpdA.

## Further reactions
- Acetaldehyde <=> Acetyl-CoA. Acetaldehyde + CoA + NAD+ <=> Acetyl-CoA + NADH + H+ (R00228, EC 1.2.1.10). Catalysed by acetaldehyde dehydrogenase / alcohol dehydrogenase: adhE (ACM26Y_13240).
- Acetaldehyde <=> Acetate. Acetaldehyde + NADP+ + H2O <=> Acetate + NADPH + H+ (R00711, EC 1.2.1.-). Catalysed by aldehyde dehydrogenase: adh (ACM26Y_17535).
- Ethanol <=> Acetaldehyde. Ethanol + NAD+ <=> Acetaldehyde + NADH + H+ (R00754, EC 1.1.1.1). Catalysed by acetaldehyde dehydrogenase / alcohol dehydrogenase: adhE.

The pathway described above: Pyruvate metabolism - Rhodococcus indonesiensis
KEGG pathway rio00620
Class: Metabolism > Carbohydrate metabolism

## Modules complete in this genome
- Pyruvate oxidation, pyruvate => acetyl-CoA (M00307)
